Phenylalanine metabolism in Flavobacterium frigidarium
Subsystem of Flavobacterium_frigidarium_S26_bc22_testmultiplegenomes (TheMEMOLab/SalmonMicrobialGenomeAtlas_SMGA), a genome-scale metabolic model of Flavobacterium frigidarium. It holds 15 reactions and 16 genes.

- D-Erythrose 4-phosphate + Water + Phosphoenolpyruvate => 2-Dehydro-3-deoxy-D-arabino-heptonate 7-phosphate + hydrogenphosphate in the cytosol. 3-deoxy-D-arabino-heptulosonate 7-phosphate synthetase (EC 2.5.1.54), encoded by Flavobacterium_frigidarium_S26_bc22__testmultiplegenomes.RAST.CDS.1212.
- 2-Dehydro-3-deoxy-D-arabino-heptonate 7-phosphate => 3-Dehydroquinate + hydrogenphosphate in the cytosol. 3-dehydroquinate synthase (EC 4.2.3.4), encoded by Flavobacterium_frigidarium_S26_bc22__testmultiplegenomes.RAST.CDS.3289.
- 3-Dehydroquinate => 3-Dehydroshikimate + Water in the cytosol. 3-dehydroquinate dehydratase, irreversible (EC 4.2.1.10), encoded by Flavobacterium_frigidarium_S26_bc22__testmultiplegenomes.RAST.CDS.932.
- 3-Dehydroshikimate + proton + Nicotinamide adenine dinucleotide phosphate - reduced <=> Nicotinamide adenine dinucleotide phosphate + Shikimate in the cytosol. shikimate dehydrogenase (EC 1.1.1.25, 1.1.1.282), encoded by Flavobacterium_frigidarium_S26_bc22__testmultiplegenomes.RAST.CDS.2760.
- ATP + Shikimate => ADP + proton + Shikimate 5-phosphate in the cytosol. shikimate kinase (EC 2.7.1.71), encoded by Flavobacterium_frigidarium_S26_bc22__testmultiplegenomes.RAST.CDS.870.
- Phosphoenolpyruvate + Shikimate 5-phosphate <=> 5-O-(1-Carboxyvinyl)-3-phosphoshikimate + hydrogenphosphate in the cytosol. 3-phosphoshikimate 1-carboxyvinyltransferase (EC 2.5.1.19), encoded by Flavobacterium_frigidarium_S26_bc22__testmultiplegenomes.RAST.CDS.1204.
- 5-O-(1-Carboxyvinyl)-3-phosphoshikimate => chorismate + hydrogenphosphate in the cytosol. chorismate synthase (EC 4.2.3.5), encoded by Flavobacterium_frigidarium_S26_bc22__testmultiplegenomes.RAST.CDS.397.
- chorismate => Prephenate in the cytosol. chorismate mutase (EC 5.4.99.5), encoded by Flavobacterium_frigidarium_S26_bc22__testmultiplegenomes.RAST.CDS.1212 or Flavobacterium_frigidarium_S26_bc22__testmultiplegenomes.RAST.CDS.1215.
- proton + Prephenate => Carbon dioxide + Water + keto-phenylpyruvate in the cytosol. prephenate dehydratase (EC 4.2.1.51, 4.2.1.91), encoded by Flavobacterium_frigidarium_S26_bc22__testmultiplegenomes.RAST.CDS.1212 or Flavobacterium_frigidarium_S26_bc22__testmultiplegenomes.RAST.CDS.1215.
- 2-Oxoglutarate + L-phenylalanine <=> L-glutamate + keto-phenylpyruvate in the cytosol. Phenylalanine Transaminase (EC 2.6.1.1, 2.6.1.5, 2.6.1.57), encoded by Flavobacterium_frigidarium_S26_bc22__testmultiplegenomes.RAST.CDS.1214 or Flavobacterium_frigidarium_S26_bc22__testmultiplegenomes.RAST.CDS.37 or (Flavobacterium_frigidarium_S26_bc22__testmultiplegenomes.RAST.CDS.2428 or Flavobacterium_frigidarium_S26_bc22__testmultiplegenomes.RAST.CDS.2235 or Flavobacterium_frigidarium_S26_bc22__testmultiplegenomes.RAST.CDS.1214).
- O2 + keto-phenylpyruvate => 2-Hydroxyphenylacetate + Carbon dioxide in the cytosol. Phenylpyruvate:Oxygen Oxidoreductase (Hydroxylating, Decarboxylating) (EC 1.13.11.27), encoded by Flavobacterium_frigidarium_S26_bc22__testmultiplegenomes.RAST.CDS.1840.
- Water + 2-Hydroxy-6-oxonona-2,4-diene-1,9-dioate => proton + 2-Oxopent-4-enoate + Succinate in the cytosol. 2-hydroxy-6-ketonona-2,4-dienedioic acid hydrolase (EC 3.7.1.14), encoded by Flavobacterium_frigidarium_S26_bc22__testmultiplegenomes.RAST.CDS.2279 or Flavobacterium_frigidarium_S26_bc22__testmultiplegenomes.RAST.CDS.2531.
- Water + 2-hydroxy-6-ketononatrienedioate => Fumarate + proton + 2-Oxopent-4-enoate in the cytosol. 2-hydroxy-6-ketononotrienedioate hydrolase (EC 3.7.1.14), encoded by Flavobacterium_frigidarium_S26_bc22__testmultiplegenomes.RAST.CDS.2279 or Flavobacterium_frigidarium_S26_bc22__testmultiplegenomes.RAST.CDS.2531.
- O2 + L-phenylalanine + 5,6,7,8-tetrahydrobiopterin => 6,7-dihydrobiopterin + Water + L-tyrosine in the cytosol. L-Phenylalanine,tetrahydrobiopterin:oxygen oxidoreductase, encoded by Flavobacterium_frigidarium_S26_bc22__testmultiplegenomes.RAST.CDS.2347.
- O2 + L-phenylalanine + 5,6,7,8-tetrahydrobiopterin => 4a-hydroxytetrahydrobiopterin + L-tyrosine in the cytosol. L-Phenylalanine, Tetrahydrobiopterin:Oxygen Oxidoreductase (4-Hydroxylating), encoded by Flavobacterium_frigidarium_S26_bc22__testmultiplegenomes.RAST.CDS.2347.

Genes: Flavobacterium_frigidarium_S26_bc22__testmultiplegenomes.RAST.CDS.1212, Flavobacterium_frigidarium_S26_bc22__testmultiplegenomes.RAST.CDS.1215, Flavobacterium_frigidarium_S26_bc22__testmultiplegenomes.RAST.CDS.397, Flavobacterium_frigidarium_S26_bc22__testmultiplegenomes.RAST.CDS.3289, Flavobacterium_frigidarium_S26_bc22__testmultiplegenomes.RAST.CDS.932, Flavobacterium_frigidarium_S26_bc22__testmultiplegenomes.RAST.CDS.2279, Flavobacterium_frigidarium_S26_bc22__testmultiplegenomes.RAST.CDS.2531, Flavobacterium_frigidarium_S26_bc22__testmultiplegenomes.RAST.CDS.2347, Flavobacterium_frigidarium_S26_bc22__testmultiplegenomes.RAST.CDS.1214, Flavobacterium_frigidarium_S26_bc22__testmultiplegenomes.RAST.CDS.37, Flavobacterium_frigidarium_S26_bc22__testmultiplegenomes.RAST.CDS.2428, Flavobacterium_frigidarium_S26_bc22__testmultiplegenomes.RAST.CDS.2235, Flavobacterium_frigidarium_S26_bc22__testmultiplegenomes.RAST.CDS.1840, Flavobacterium_frigidarium_S26_bc22__testmultiplegenomes.RAST.CDS.1204, Flavobacterium_frigidarium_S26_bc22__testmultiplegenomes.RAST.CDS.2760, Flavobacterium_frigidarium_S26_bc22__testmultiplegenomes.RAST.CDS.870